Pinene, camphor and geraniol degradation - Pectobacterium parmentieri RNS 08-42-1A
KEGG pathway ppar00907
Organism: Pectobacterium parmentieri RNS 08-42-1A (Prokaryotes > Bacteria > Enterobacteria > Pectobacterium)
Projected from a reference pathway through KEGG orthologs, so not all of it need apply to this organism.
Class: Metabolism > Metabolism of terpenoids and polyketides

## Reactions
  Geraniol => Geranial. Geraniol + NADP+ <=> Geranial + NADPH + H+ (R03581, EC 1.1.1.183). Catalysed by alcohol/geraniol dehydrogenase (NADP+): A8F97_12410.
  7-Methyl-3-oxo-6-octenoyl-CoA => 5-Methylhex-4-enoyl-CoA. 7-Methyl-3-oxo-6-octenoyl-CoA + CoA <=> 5-Methylhex-4-enoyl-CoA + Acetyl-CoA (R08091, EC 2.3.1.16). Catalysed by acetyl-CoA acyltransferase: A8F97_11550, fadA (A8F97_20275).
  (2E)-5-Methylhexa-2,4-dienoyl-CoA => 3-Hydroxy-5-methylhex-4-enoyl-CoA. (2E)-5-Methylhexa-2,4-dienoyl-CoA + H2O <=> 3-Hydroxy-5-methylhex-4-enoyl-CoA (R08093, EC 4.2.1.17). Catalysed by 3-hydroxyacyl-CoA dehydrogenase / enoyl-CoA hydratase / 3-hydroxybutyryl-CoA epimerase: A8F97_11545; 3-hydroxyacyl-CoA dehydrogenase / enoyl-CoA hydratase / 3-hydroxybutyryl-CoA epimerase / enoyl-CoA isomerase: A8F97_20280.
  3-Hydroxy-5-methylhex-4-enoyl-CoA => 5-Methyl-3-oxo-4-hexenoyl-CoA. 3-Hydroxy-5-methylhex-4-enoyl-CoA + NAD+ <=> 5-Methyl-3-oxo-4-hexenoyl-CoA + NADH + H+ (R08094, EC 1.1.1.35). Catalysed by 3-hydroxyacyl-CoA dehydrogenase / enoyl-CoA hydratase / 3-hydroxybutyryl-CoA epimerase: A8F97_11545; 3-hydroxyacyl-CoA dehydrogenase / enoyl-CoA hydratase / 3-hydroxybutyryl-CoA epimerase / enoyl-CoA isomerase: A8F97_20280.
  5-Methyl-3-oxo-4-hexenoyl-CoA => 3-Methylcrotonyl-CoA. 5-Methyl-3-oxo-4-hexenoyl-CoA + CoA <=> 3-Methylcrotonyl-CoA + Acetyl-CoA (R08095, EC 2.3.1.16). Catalysed by acetyl-CoA acyltransferase: A8F97_11550, fadA.
  cis-2-Methyl-5-isopropylhexa-2,5-dienoyl-CoA => 3-Hydroxy-2,6-dimethyl-5-methylene-heptanoyl-CoA. cis-2-Methyl-5-isopropylhexa-2,5-dienoyl-CoA + H2O <=> 3-Hydroxy-2,6-dimethyl-5-methylene-heptanoyl-CoA (R06411, EC 4.2.1.17). Catalysed by 3-hydroxyacyl-CoA dehydrogenase / enoyl-CoA hydratase / 3-hydroxybutyryl-CoA epimerase: A8F97_11545; 3-hydroxyacyl-CoA dehydrogenase / enoyl-CoA hydratase / 3-hydroxybutyryl-CoA epimerase / enoyl-CoA isomerase: A8F97_20280.
  trans-2-Methyl-5-isopropylhexa-2,5-dienoyl-CoA => 3-Hydroxy-2,6-dimethyl-5-methylene-heptanoyl-CoA. trans-2-Methyl-5-isopropylhexa-2,5-dienoyl-CoA + H2O <=> 3-Hydroxy-2,6-dimethyl-5-methylene-heptanoyl-CoA (R06412, EC 4.2.1.17). Catalysed by 3-hydroxyacyl-CoA dehydrogenase / enoyl-CoA hydratase / 3-hydroxybutyryl-CoA epimerase: A8F97_11545; 3-hydroxyacyl-CoA dehydrogenase / enoyl-CoA hydratase / 3-hydroxybutyryl-CoA epimerase / enoyl-CoA isomerase: A8F97_20280.
  Nerol => cis-Citral. Nerol + NADP+ <=> cis-Citral + NADPH + H+ (R08083, EC 1.1.1.183). Catalysed by alcohol/geraniol dehydrogenase (NADP+): A8F97_12410.
